Menaquinone biosynthesis in Vagococcus fluvialis bH819

Class: Quinol/quinone metabolism. Proteins placed by automatic annotation (unreviewed entries).

Member: o-succinylbenzoate--CoA ligase (EC 6.2.1.26). Genes: menE (FM121_06615, A0A1X6WN53)
  2-succinylbenzoate + ATP + CoA = 2-succinylbenzoyl-CoA + AMP + diphosphate [RHEA:17009]
Member: 2-succinyl-5-enolpyruvyl-6-hydroxy-3-cyclohexene-1-carboxylic-acid synthase (EC 2.2.1.9). Genes: menD (FM121_06625, A0A1X6WQ31)
  isochorismate + 2-oxoglutarate + H(+) = 5-enolpyruvoyl-6-hydroxy-2-succinyl-cyclohex-3-ene-1-carboxylate + CO2 [RHEA:25593]
Member: 1,4-dihydroxy-2-naphthoyl-CoA synthase (EC 4.1.3.36). Genes: menB (FM121_06610, A0A1X6WN46)
  2-succinylbenzoyl-CoA + H(+) = 1,4-dihydroxy-2-naphthoyl-CoA + H2O [RHEA:26562]
Other members. Genes: FM121_02745 (A0A1X6WMT3), FM121_06630 (A0A1X6WNB0), FM121_09310 (A0A1X6WPR3)
